Agmatine biosynthesis in Ectothiorhodospira haloalkaliphila

Class: Amine and polyamine biosynthesis. Proteins placed by automatic annotation (unreviewed entries).

Sub-pathway: agmatine from L-arginine
Step 1 of 1: arginine decarboxylase (EC 4.1.1.19). Genes: speA (M911_01340, W8L291)
  L-arginine + H(+) = agmatine + CO2 [RHEA:17641]
